One subsystem of EMBL GEMs Simplicispira psychrophila DSM 11588, a genome-scale metabolic model of Simplicispira psychrophila DSM 11588: 19 reactions and 17 genes.
The model file names no subsystems; reactions are grouped by the subsystem or pathway that their identifiers have in BiGG, VMH, KEGG or MetaCyc, so a group may be only a fragment of its pathway.

reaction | equation | compartment | EC | gene rule | PMID
3-hydroxyisobutyryl-CoA hydrolase | H2O + (S)-3-Hydroxyisobutyryl-CoA => CoA + H+ + 3-Hydroxy-2-methylpropanoate | cytosol | 3.1.2.4 | - | -
3-hydroxyisobutyrate dehydrogenase | NAD+ + 3-Hydroxy-2-methylpropanoate => H+ + NADH + (S)-Methylmalonate semialdehyde | cytosol | 1.1.1.35 | WP_027995048.1 or WP_027996388.1 | -
Acyl CoA dehydrogenase  isobutyryl CoA | O2 + 2 Isobutyryl-CoA => 2 H2O + 2 2-Methylprop-2-enoyl-CoA | cytosol | 1.3.99.2 | WP_027995049.1 | -
Dihydroxy-acid dehydratase (2,3-dihydroxy-3-methylbutanoate) | (R)-2,3-Dihydroxy-3-methylbutanoate => 3-Methyl-2-oxobutanoate + H2O | cytosol | 4.2.1.9 | WP_027995680.1 or WP_027996029.1 | -
2-isopropylmalate synthase | 3-Methyl-2-oxobutanoate + Acetyl-CoA + H2O => 3-Carboxy-3-hydroxy-4-methylpentanoate + CoA + H+ | cytosol | 2.3.3.13 | WP_027994940.1 | -
2-isopropylmalate hydratase | 2-Isopropylmaleate + H2O <=> 3-Carboxy-3-hydroxy-4-methylpentanoate | cytosol | 4.2.1.33 | WP_027995277.1 or (WP_027995276.1 and WP_027995277.1) | -
Valine transaminase | 2-Oxoglutarate + L-Valine <=> 3-Methyl-2-oxobutanoate + L-Glutamate | cytosol | 2.6.1.6 | WP_027994703.1 | -
Valine-pyruvate aminotransferase | 3-Methyl-2-oxobutanoate + L-Alanine => Pyruvate + L-Valine | cytosol | 2.6.1.66 | WP_027995887.1 | -
2-aceto-2-hydroxybutanoate synthase | 2-Oxobutanoate + H+ + Pyruvate => (S)-2-Aceto-2-hydroxybutanoate + CO2 | cytosol | 2.2.1.6 | WP_027994936.1 and WP_027994937.1 | -
Ketol-acid reductoisomerase (2-Acetolactate) | (S)-2-Aceto-2-hydroxybutanoate + H+ + NADPH <=> (R)-2,3-Dihydroxy-3-methylpentanoate + NADP+ | cytosol | 1.1.1.86 | WP_027994938.1 | -
Dihydroxy-acid dehydratase (2,3-dihydroxy-3-methylpentanoate) | (R)-2,3-Dihydroxy-3-methylpentanoate => (S)-3-Methyl-2-oxopentanoate + H2O | cytosol | 4.2.1.9 | WP_027995680.1 or WP_027996029.1 | -
Isoleucine transaminase | 2-Oxoglutarate + L-Isoleucine <=> (S)-3-Methyl-2-oxopentanoate + L-Glutamate | cytosol | 2.6.1.42 | WP_027994703.1 | -
Leucine transaminase (irreversible) | 4-Methyl-2-oxopentanoate + L-Glutamate => 2-Oxoglutarate + L-Leucine | cytosol | 2.6.1.67 | WP_027994703.1 | -
Acetolactate synthase | H+ + 2 Pyruvate => (S)-2-Acetolactate + CO2 | cytosol | 2.2.1.6 | WP_027994936.1 and WP_027994937.1 | -
Ketol-acid reductoisomerase (2,3-dihydroxy-3-methylbutanoate) | (R)-2,3-Dihydroxy-3-methylbutanoate + NADP+ <=> (S)-2-Acetolactate + H+ + NADPH | cytosol | 1.1.1.86 | WP_027994938.1 | -
3-isopropylmalate dehydrogenase | 3-Carboxy-2-hydroxy-4-methylpentanoate + NAD+ => 3-Carboxy-4-methyl-2-oxopentanoate + H+ + NADH | cytosol | 1.1.1.85 | WP_027995275.1 | -
2-Oxo-4-methyl-3-carboxypentanoate decarboxylation | 3-Carboxy-4-methyl-2-oxopentanoate + H+ => 4-Methyl-2-oxopentanoate + CO2 | cytosol | 1.1.1.85 | none (spontaneous) | -
3-isopropylmalate dehydratase | 3-Carboxy-2-hydroxy-4-methylpentanoate <=> 2-Isopropylmaleate + H2O | cytosol | 4.2.1.33 | WP_027995277.1 or (WP_027995276.1 and WP_027995277.1) | -
L-threonine deaminase | L-Threonine => 2-Oxobutanoate + Ammonium | cytosol | 4.3.1.19 | WP_027994404.1 or WP_027996293.1 or WP_027996754.1 | -

Genes: WP_027994936.1, WP_027994937.1, WP_027995049.1, WP_027995680.1, WP_027996029.1, WP_027995048.1, WP_027996388.1, WP_027994703.1, WP_027995275.1, WP_027995277.1, WP_027995276.1, WP_027994940.1, WP_027994938.1, WP_027994404.1, WP_027996293.1, WP_027996754.1, WP_027995887.1

Subsystem: Valine, leucine, and isoleucine metabolism